# RNA processing > organelle machinery > RNA modification > C-to-U RNA editing > PPR-type RNA editing factor activities > RNA editing factor (MEF26)

Organism: Solanum tuberosum
Source: MapMan bin assignment (PLAZA 5.0)

Genes assigned to this bin (1):
- LOC102596018 (pentatricopeptide repeat-containing protein At3g03580)

Identifier: 16.11.3.3.4.35
Parent bin: RNA processing > organelle machinery > RNA modification > C-to-U RNA editing > PPR-type RNA editing factor activities
